Purine nucleoside salvage in endosymbiont of Galathealinum brachiosum

Class: Purine metabolism. Proteins placed by automatic annotation (unreviewed entries).

Member: purine-nucleoside phosphorylase (EC 2.4.2.1). Genes: DIZ80_07615 (A0A370DGM9)
  a purine D-ribonucleoside + phosphate = a purine nucleobase + alpha-D-ribose 1-phosphate [RHEA:19805]
